MapMan bin: RNA processing > RNA surveillance > mRNA deadenylation-dependent decay > mRNA decapping complex > hydrolase component DCP2
Species: Solanum lycopersicum
Database: MapMan bin assignment (PLAZA 5.0)
Identifier: 16.4.2.2.2
Parent bin: RNA processing > RNA surveillance > mRNA deadenylation-dependent decay > mRNA decapping complex

Genes assigned to this bin (1):
- LOC101252182 (mRNA-decapping enzyme subunit 2)
